DTDP-L-rhamnose biosynthesis in Roseovarius spongiae

Class: Carbohydrate biosynthesis. Proteins placed by automatic annotation (unreviewed entries).

Member: dTDP-4-dehydrorhamnose 3,5-epimerase (EC 5.1.3.13). Genes: rfbC (D6850_14335, A0A3A8B867)
  dTDP-4-dehydro-6-deoxy-alpha-D-glucose = dTDP-4-dehydro-beta-L-rhamnose [RHEA:16969]
Member: dTDP-4-dehydrorhamnose reductase (EC 1.1.1.133). Genes: rfbD (D6850_14325, A0A3A8AVR7)
  dTDP-beta-L-rhamnose + NADP(+) = dTDP-4-dehydro-beta-L-rhamnose + NADPH + H(+) [RHEA:21796]
